AMP biosynthesis via de novo pathway in Micromonospora coxensis

Class: Purine metabolism. Proteins placed by automatic annotation (unreviewed entries).

Sub-pathway: AMP from IMP
Step 1 of 2: adenylosuccinate synthase (EC 6.3.4.4). Genes: purA (GA0070614_3391, A0A1C5IUR8), purA (GA0070614_3399, A0A1C5IUS7)
  IMP + L-aspartate + GTP = N(6)-(1,2-dicarboxyethyl)-AMP + GDP + phosphate + 2 H(+) [RHEA:15753]
Step 2 of 2: adenylosuccinate lyase (EC 4.3.2.2). Genes: GA0070614_3410 (A0A1C5IU30)
  N(6)-(1,2-dicarboxyethyl)-AMP = fumarate + AMP [RHEA:16853]
  (2S)-2-[5-amino-1-(5-phospho-beta-D-ribosyl)imidazole-4-carboxamido]succinate = 5-amino-1-(5-phospho-beta-D-ribosyl)imidazole-4-carboxamide + fumarate [RHEA:23920]
